A KEGG organism pathway
Organism: Caproicibacterium argilliputei (Prokaryotes > Bacteria > Clostridia > Caproicibacterium)
Derived from the reference map by orthology, which does not show that the pathway is active here.
Only part of this genome's gene assignments is listed here.

## Reactions
  (S)-3-Hydroxybutanoyl-CoA => Acetoacetyl-CoA. (S)-3-Hydroxybutanoyl-CoA + NADP+ <=> Acetoacetyl-CoA + NADPH + H+ (R01976, EC 1.1.1.157). Catalysed by 3-hydroxybutyryl-CoA dehydrogenase: PXC00_04675.
  Acetoacetyl-CoA => Acetyl-CoA. 2 Acetyl-CoA <=> CoA + Acetoacetyl-CoA (R00238, EC 2.3.1.9). Catalysed by acetyl-CoA C-acetyltransferase: PXC00_04665.
  Glutaconyl-1-CoA => Crotonoyl-CoA. Glutaconyl-1-CoA <=> Crotonoyl-CoA + CO2 (R03028, EC 1.3.8.6, 7.2.4.5). Catalysed by carboxybiotin decarboxylase: PXC00_01525, PXC00_04155.

Name of this pathway: Benzoate degradation - Caproicibacterium argilliputei
KEGG pathway carl00362
Class: Metabolism > Xenobiotics biodegradation and metabolism
